EMBL GEMs Anoxybacillus amylolyticus DSM 15939: Glyoxylate Metabolism
Organism: Anoxybacillus amylolyticus DSM 15939
3 reactions and 2 genes.
The model file names no subsystems; reactions are grouped by the subsystem or pathway that their identifiers have in BiGG, VMH, KEGG or MetaCyc, so a group may be only a fragment of its pathway.

reaction | equation | compartment | EC | gene rule | PMID
GLYCK: Glycerate kinase | ATP + (R)-Glycerate => 3-Phospho-D-glycerate + ADP + H+ | cytosol | 2.7.1.31 | WP_066322424.1 | -
GLYCLTDx: Glycolate dehydrogenase (NAD) | Glyoxylate + H+ + NADH => Glycolate + NAD+ | cytosol | 1.1.1.79 | WP_066322870.1 | -
GLYCLTDy: Glycolate dehydrogenase (NADP) | Glyoxylate + H+ + NADPH => Glycolate + NADP+ | cytosol | 1.1.1.79 | WP_066322870.1 | -